Calvin cycle in Celeribacter persicus

Class: Carbohydrate biosynthesis. Proteins placed by automatic annotation (unreviewed entries).

Member: fructose-bisphosphate aldolase (EC 4.1.2.13). Genes: C8N42_12326 (A0A2T5H545)
  beta-D-fructose 1,6-bisphosphate = D-glyceraldehyde 3-phosphate + dihydroxyacetone phosphate [RHEA:14729]
